Lipoprotein biosynthesis (signal peptide cleavage) in Grimontia hollisae CIP 101886

Class: Protein modification. Proteins placed by automatic annotation (unreviewed entries).

Other members. Genes: lspA (VHA_001882, D0I808)
